# 676757144 targets

Organism: Sisymbrium irio
Source: PlantRegMap
Method: promoter motif matches that lie in conserved elements or pass the FunTFBS conservation filter

Targets with a functional binding site (FunTFBS) (26):
676714360, 676720904, 676723498, 676724758, 676727164, 676728324, 676731358, 676734764, 676735698, 676736644, 676740834, 676744140, 676749166, 676749170, 676749674, 676761356, 676761430, 676762826, 676766736, 676781968, 676783726, 676785608, 676785846, 676786716, 676790404,
676794850

Targets with a motif in a conserved element (92):
676711954, 676783164, 676779296, 676752412, 676729016, 676753868, 676723188, 676749248, 676720532, 676743122, 676764648, 676792622, 676733802, 676749076, 676737374, 676755442, 676783434, 676730056, 676733722, 676721994, 676780614, 676723690, 676762662, 676789622, 676751312,
676781982, 676728530, 676741364, 676724238, 676788988, 676792654, 676758390, 676776184, 676754876, 676717430, 676775920, 676780800, 676736134, 676716946, 676733480, 676751068, 676718954, 676776760, 676711436, 676749218, 676751644, 676792674, 676783038, 676732112, 676737238,
676744866, 676739270, 676717002, 676792024, 676741400, 676732966, 676742440, 676746544, 676748434, 676743768, 676774042, 676733594, 676739916, 676773492, 676734710, 676729712, 676744034, 676793716, 676793440, 676793638, 676721210, 676727554, 676719142, 676744716, 676762092,
676753758, 676741386, 676752164, 676794462, 676762500, 676712722, 676777444, 676760910, 676786774, 676773120, 676777982, 676732682, 676784620, 676787986, 676721160, 676709280, 676760878
